pyrimidine ribonucleosides salvage I

Organism: Vitis vinifera
Source: GrapeCyc enzyme list, placed on PMN pathways by enzyme name (computationally predicted pathway/genome database)

Identifier: PWY-7193
Pathway class: Pyrimidine Nucleotide Salvage
Part of: superpathway of pyrimidine ribonucleosides salvage
Linked pathways: CMP -> CMP phosphorylation; UMP -> UTP and CTP de novo biosynthesis
Evidence in the reference record: experimental

Summary (from the reference record of this pathway):
General Background The essential ribonucleoside triphosphates (UTP and CTP) can be synthesized either de novo (see superpathway of pyrimidine ribonucleotides de novo biosynthesis) or by utilizing free pyrimidine bases (uracil and cytosine) or their nucleosides (uridine and cytidine) by importing them from the environment. Both free bases and nucleosides can be imported into the cell by specialized transporters [PMID 8982282, 22616996, 22857534]. On the other hand, nucleotides (which are phosphorylated) can not be imported due to their negative charge, and thus can not be salvaged from the environment. Salvage is very important for many types of organisms and cells. Studies with the plant Arabidopsis thaliana showed that uracil salvage is necessary for early development [PMID 19563437] and that uridine salvage plays a crucial role in photoassimilate allocation and partioning [PMID 21828290]. The inability to salvage uracil caused a light-dependent dramatic pale-green to albino phenotype, dwarfism and the inability to produce viable progeny in loss-of-function mutants [PMID 19563437]. In mammals it is generally accepted that only the liver and kidney maintain de novo pyrimidine and purine synthesis, and supply other tissues and organs, including the brain, with pyrimidine nucleosides (mainly uridine) and purine nucleosides and bases for nucleotide synthesis [PMID 11782482, 15772079, 16769123]. Any of the pyrimidine bases and pyrimidine nucleosides can in theory serve as a total source of pyrimidine for ribonucleoside triphosphates biosynthesis (and subsequently for deoxyribonucleoside triphosphates synthesis). It is well documented that yeast prefer to salvage nucleobases, while animals prefer the salvage of nucleosides. About This Pathway The key enzyme in this salvage pathway is uridine-cytidine kinase (also known as uridine kinase, EC 2.7.1.48). This enzyme catalyzes the phosphorylation of the nucleosides uridine and cytidine to their monophosphate forms. The enzyme is found in archaea, bacteria, fungi, plants and animals, although some differences exists among the enzymes. For example, the enzyme from Escherichia coli prefers GTP as the phosphate donor [PMID 211379], while the mammalian enzyme prefers ATP. The enzymes from Arabidopsis thaliana are dual-domain proteins, with the second domain resembling EC 2.4.2.9, uracil phosphoribosyltransferase, although they were shown to lack such activity [PMID 19563437]. Another enzyme that participates in the salvage of nucleosides is cytidine deaminase (EC 3.5.4.5). It has been shown in Escherichia coli that exogenously supplied cytidine is not directly converted to CMP. Instead, a very active cytidine deaminase converts it rapidly to uridine, which is phosphorylated to UMP, and eventually converted to UTP and CTP. However, exogenously supplied cytidine will be phosphorylated to CMP if cytidine deaminase is blocked by mutation. This pathway was shown to be the exclusive pyrimidine ribonucleoside salvage pathway operating in potato tubers [PMID 12244448].

Reaction steps:
1. H+ + H2O + cytidine => uridine + ammonium (EC 3.5.4.5; CYTIDEAM2-RXN)
   enzyme: cytidine deaminase, encoded by Vitvi11g01376
2. uridine + ATP => H+ + UMP + ADP (EC 2.7.1.48; URIDINEKIN-RXN)
   enzyme: uridine kinase, encoded by Vitvi14g01667, Vitvi01g01357, Vitvi17g00127, Vitvi17g00130, Vitvi14g02984, Vitvi19g00905, Vitvi17g00426, Vitvi01g00421, Vitvi07g00041
3. cytidine + ATP => CMP + ADP + H+ (EC 2.7.1.48, 2.7.1.213; CYTIKIN-RXN)
   no enzyme is linked to this step in the database

Genes (10): Vitvi11g01376, Vitvi14g01667, Vitvi01g01357, Vitvi17g00127, Vitvi17g00130, Vitvi14g02984, Vitvi19g00905, Vitvi17g00426, Vitvi01g00421, Vitvi07g00041
